Nucleotide salvage pathway in Lachnospiraceae nov ERR1022429
Subsystem of AGORA2 Lachnospiraceae nov ERR1022429, a genome-scale metabolic model of Lachnospiraceae nov ERR1022429, version 2.01. It holds 4 reactions and 4 genes.
Reactions are grouped by the subsystem they have in other AGORA2 strains.

- Adenine + 5-Phospho-alpha-D-ribose 1-diphosphate -> AMP + Diphosphate in the cytoplasm. Adenine Phosphoribosyltransferase (EC 2.4.2.7, 2.4.2.8), encoded by ERR1022429.contigs.RAST.CDS.1502 or ERR1022429.contigs.RAST.CDS.3438.
- Guanine + 5-Phospho-alpha-D-ribose 1-diphosphate -> GMP + Diphosphate in the cytoplasm. Guanine Phosphoribosyltransferase (EC 2.4.2.22, 2.4.2.7, 2.4.2.8), encoded by ERR1022429.contigs.RAST.CDS.1350.
- Hypoxanthine + 5-Phospho-alpha-D-ribose 1-diphosphate -> IMP + Diphosphate in the cytoplasm. Hypoxanthine Phosphoribosyltransferase (Hypoxanthine) (EC 2.4.2.8), encoded by ERR1022429.contigs.RAST.CDS.1350.
- 5-Phospho-alpha-D-ribose 1-diphosphate + uracil -> Diphosphate + UMP in the cytoplasm. uracil phosphoribosyltransferase (EC 2.4.2.9), encoded by ERR1022429.contigs.RAST.CDS.2208 and unknown gene.

Genes: ERR1022429.contigs.RAST.CDS.1502, ERR1022429.contigs.RAST.CDS.3438, ERR1022429.contigs.RAST.CDS.1350, ERR1022429.contigs.RAST.CDS.2208